MapMan bin: Lipid metabolism > glycerolipid biosynthesis > phosphatidylcholine > aminoalcohol phosphotransferase
Species: Cardamine hirsuta
Database: MapMan bin assignment (PLAZA 5.0)
Identifier: 5.2.5.4
Parent bin: Lipid metabolism > glycerolipid biosynthesis > phosphatidylcholine

Genes assigned to this bin (2):
- CARHR146560
- CARHR013880
